IMP biosynthesis via de novo pathway in Reinekea forsetii

Class: Purine metabolism. Proteins placed by automatic annotation (unreviewed entries).

Sub-pathway: IMP from 5-formamido-1-(5-phospho-D-ribosyl)imidazole-4-carboxamide
Step 1 of 1: IMP cyclohydrolase (EC 3.5.4.10); phosphoribosylaminoimidazolecarboxamide formyltransferase (EC 2.1.2.3). Genes: purH (REIFOR_02698, A0A2K8KVN8)
  IMP + H2O = 5-formamido-1-(5-phospho-D-ribosyl)imidazole-4-carboxamide [RHEA:18445]
  (6R)-10-formyltetrahydrofolate + 5-amino-1-(5-phospho-beta-D-ribosyl)imidazole-4-carboxamide = 5-formamido-1-(5-phospho-D-ribosyl)imidazole-4-carboxamide + (6S)-5,6,7,8-tetrahydrofolate [RHEA:22192]

Sub-pathway: N(1)-(5-phospho-D-ribosyl)glycinamide from 5-phospho-alpha-D-ribose 1-diphosphate
Step 1 of 2: amidophosphoribosyltransferase (EC 2.4.2.14). Genes: purF (REIFOR_01983, A0A2K8KQU7)
  5-phospho-beta-D-ribosylamine + L-glutamate + diphosphate = 5-phospho-alpha-D-ribose 1-diphosphate + L-glutamine + H2O [RHEA:14905]
Step 2 of 2: phosphoribosylamine--glycine ligase (EC 6.3.4.13). Genes: purD (REIFOR_02699, A0A2K8KT72)
  5-phospho-beta-D-ribosylamine + glycine + ATP = N(1)-(5-phospho-beta-D-ribosyl)glycinamide + ADP + phosphate + H(+) [RHEA:17453]

Sub-pathway: N(2)-formyl-N(1)-(5-phospho-D-ribosyl)glycinamide from N(1)-(5-phospho-D-ribosyl)glycinamide (10-formyl THF route)
Step 1 of 1: phosphoribosylglycinamide formyltransferase 1 (EC 2.1.2.2). Genes: purN (REIFOR_01752, A0A2K8KQ54)
  N(1)-(5-phospho-beta-D-ribosyl)glycinamide + (6R)-10-formyltetrahydrofolate = N(2)-formyl-N(1)-(5-phospho-beta-D-ribosyl)glycinamide + (6S)-5,6,7,8-tetrahydrofolate + H(+) [RHEA:15053]

Sub-pathway: 5-amino-1-(5-phospho-D-ribosyl)imidazole from N(2)-formyl-N(1)-(5-phospho-D-ribosyl)glycinamide
Step 1 of 2: phosphoribosylformylglycinamidine synthase (EC 6.3.5.3). Genes: purL (REIFOR_02624, A0A2K8KSP4)
  N(2)-formyl-N(1)-(5-phospho-beta-D-ribosyl)glycinamide + L-glutamine + ATP + H2O = 2-formamido-N(1)-(5-O-phospho-beta-D-ribosyl)acetamidine + L-glutamate + ADP + phosphate + H(+) [RHEA:17129]
Step 2 of 2: phosphoribosylformylglycinamidine cyclo-ligase (EC 6.3.3.1). Genes: purM (REIFOR_01751, A0A2K8KS36)
  2-formamido-N(1)-(5-O-phospho-beta-D-ribosyl)acetamidine + ATP = 5-amino-1-(5-phospho-beta-D-ribosyl)imidazole + ADP + phosphate + H(+) [RHEA:23032]

Sub-pathway: 5-amino-1-(5-phospho-D-ribosyl)imidazole-4-carboxylate from 5-amino-1-(5-phospho-D-ribosyl)imidazole (N5-CAIR route)
Step 1 of 2: 5-(carboxyamino)imidazole ribonucleotide synthase (EC 6.3.4.18). Genes: purK (REIFOR_00016, A0A2K8KP94)
  5-amino-1-(5-phospho-beta-D-ribosyl)imidazole + hydrogencarbonate + ATP = 5-carboxyamino-1-(5-phospho-D-ribosyl)imidazole + ADP + phosphate + 2 H(+) [RHEA:19317]
Step 2 of 2: 5-(carboxyamino)imidazole ribonucleotide mutase (EC 5.4.99.18). Genes: purE (REIFOR_00015, A0A2K8KJE3)
  5-carboxyamino-1-(5-phospho-D-ribosyl)imidazole + H(+) = 5-amino-1-(5-phospho-D-ribosyl)imidazole-4-carboxylate [RHEA:13193]

Sub-pathway: 5-amino-1-(5-phospho-D-ribosyl)imidazole-4-carboxamide from 5-amino-1-(5-phospho-D-ribosyl)imidazole-4-carboxylate
Step 1 of 2: phosphoribosylaminoimidazolesuccinocarboxamide synthase (EC 6.3.2.6). Genes: purC (REIFOR_01041, A0A2K8KTG7)
  5-amino-1-(5-phospho-D-ribosyl)imidazole-4-carboxylate + L-aspartate + ATP = (2S)-2-[5-amino-1-(5-phospho-beta-D-ribosyl)imidazole-4-carboxamido]succinate + ADP + phosphate + 2 H(+) [RHEA:22628]
Step 2 of 2: adenylosuccinate lyase (EC 4.3.2.2). Genes: purB (REIFOR_01577, A0A2K8KQ37)
  (2S)-2-[5-amino-1-(5-phospho-beta-D-ribosyl)imidazole-4-carboxamido]succinate = 5-amino-1-(5-phospho-beta-D-ribosyl)imidazole-4-carboxamide + fumarate [RHEA:23920]
  N(6)-(1,2-dicarboxyethyl)-AMP = fumarate + AMP [RHEA:16853]

Sub-pathway: formate from 10-formyl-5,6,7,8-tetrahydrofolate
Step 1 of 1: formyltetrahydrofolate deformylase (EC 3.5.1.10). Genes: purU (REIFOR_02627, A0A2K8KVD7)
  (6R)-10-formyltetrahydrofolate + H2O = (6S)-5,6,7,8-tetrahydrofolate + formate + H(+) [RHEA:19833]
